A KEGG organism pathway
Organism: Neomoorella thermoacetica DSM 2955 (Prokaryotes > Bacteria > Clostridia > Neomoorella)
Projected from a reference pathway through KEGG orthologs, so not all of it need apply to this organism.

Reactions:
L-Methionine => S-Adenosyl-L-methionine. Orthophosphate + Diphosphate + S-Adenosyl-L-methionine <=> ATP + L-Methionine + H2O (R00177, EC 2.5.1.6). Catalysed by S-adenosylmethionine synthetase: metK (MOTHA_c09360).
3-Dehydroshikimate => 3,5-Dehydroshikimate. 3-Dehydroshikimate + NADP+ <=> 3,5-Dehydroshikimate + NADPH + H+ (R12885, EC 1.1.1.25). Catalysed by shikimate dehydrogenase: aroE (MOTHA_c16350).

Name of this pathway: Biosynthesis of various plant secondary metabolites - Neomoorella thermoacetica DSM 2955
KEGG pathway mthz00999
Class: Metabolism > Biosynthesis of other secondary metabolites
